Methionine Metabolism in Comamonas badia DSM 17552
Subsystem of EMBL GEMs Comamonas badia DSM 17552, a genome-scale metabolic model of Comamonas badia DSM 17552. It holds 15 reactions and 18 genes.
The model file names no subsystems; reactions are grouped by the subsystem or pathway that their identifiers have in BiGG, VMH, KEGG or MetaCyc, so a group may be only a fragment of its pathway.

1. Adenosylhomocysteinase, EC 3.3.1.1
   S-Adenosyl-L-homocysteine + H2O <-> Adenosine + L-Homocysteine  (cytosol)
   Genes: WP_024539439.1

2. Methionine synthase, EC 2.1.1.13
   5-Methyltetrahydrofolate + L-Homocysteine -> H+ + L-Methionine + 5,6,7,8-Tetrahydrofolate  (cytosol)
   Genes: WP_024538261.1 or WP_024539106.1

3. Methionine adenosyltransferase, EC 2.5.1.6
   ATP + H2O + L-Methionine -> S-Adenosyl-L-methionine + Phosphate + Diphosphate  (cytosol)
   Genes: WP_024539328.1

4. Methionine oxidation (spontaneous)
   Hydrogen peroxide + L-Methionine -> H2O + L-Methionine Sulfoxide  (cytosol)
   Genes: none (spontaneous)

5. L-methionine-S-oxide reductase, EC 1.8.4.14
   L-Methionine Sulfoxide + Reduced thioredoxin -> H2O + L-Methionine + Oxidized thioredoxin  (cytosol)
   Genes: WP_024540063.1 or WP_084301262.1 or (WP_024538751.1 and WP_084301262.1) or (WP_024539523.1 and WP_084301262.1) or (WP_024539724.1 and WP_084301262.1)

6. Methionine oxidation 2 (spontaneous)
   Hydrogen peroxide + L-Methionine -> H2O + L-methionine-R-sulfoxide  (cytosol)
   Genes: none (spontaneous)

7. L-methionine-R-sulfoxide reductase, EC 1.8.4.14
   L-methionine-R-sulfoxide + Reduced thioredoxin -> H2O + L-Methionine + Oxidized thioredoxin  (cytosol)
   Genes: WP_084301262.1 or (WP_024537970.1 and WP_024538751.1) or (WP_024537970.1 and WP_024539523.1) or (WP_024537970.1 and WP_024539724.1)

8. METS, EC 2.1.1.13
   5-Methyltetrahydrofolate + L-Homocysteine -> L-Methionine + 5,6,7,8-Tetrahydrofolate  (cytosol)
   Genes: WP_024538261.1 or WP_024539106.1

9. S-adenosylhomocysteine nucleosidase, EC 3.2.2.9
   S-Adenosyl-L-homocysteine + H2O -> Adenine + S-Ribosyl-L-homocysteine  (cytosol)
   Genes: WP_024538365.1

10. Homoserine O trans acetylase, EC 2.3.1.31
   Acetyl-CoA + L-Homoserine <-> CoA + O Acetyl L homoserine  (cytosol)
   Genes: WP_024537861.1 or WP_024539869.1 or (WP_024538322.1 and WP_024538323.1)

11. O acetylhomoserine  thiol  lyase, EC 2.5.1.49
   Hydrogen sulfide + O Acetyl L homoserine -> Acetate + H+ + L-Homocysteine  (cytosol)
   Genes: WP_024539869.1 or WP_024539953.1 or WP_029696177.1

12. Homoserine O-succinyltransferase, EC 2.3.1.46
   L-Homoserine + Succinyl-CoA -> CoA + O-Succinyl-L-homoserine  (cytosol)

13. O-succinylhomoserine lyase (L-cysteine), EC 2.5.1.48
   L-Cysteine + O-Succinyl-L-homoserine -> L-Cystathionine + H+ + Succinate  (cytosol)
   Genes: WP_029696177.1

14. Cystathionine b-lyase, EC 4.4.1.8
   L-Cystathionine + H2O -> L-Homocysteine + Ammonium + Pyruvate  (cytosol)
   Genes: WP_024539869.1 or WP_024539945.1

15. O-succinylhomoserine lyase (H2S), EC 2.5.1.48
   Hydrogen sulfide + O-Succinyl-L-homoserine -> H+ + L-Homocysteine + Succinate  (cytosol)
   Genes: WP_024539869.1